Peptidoglycan recycling in Acinetobacter gyllenbergii CIP 110306 = MTCC 11365

Class: Cell wall biogenesis. Proteins placed by automatic annotation (unreviewed entries).

Member: anhydro-N-acetylmuramic acid kinase (EC 2.7.1.170). Genes: anmK (F957_00059, A0A829HLD6)
  1,6-anhydro-N-acetyl-beta-muramate + ATP + H2O = N-acetyl-D-muramate 6-phosphate + ADP + H(+) [RHEA:24952]
Member: UDP-N-acetylmuramate L-alanyl-gamma-D-glutamyl-meso-2,6-diaminoheptanedioate ligase (EC 6.3.2.45). Genes: mpl (F957_00024, A0A829HMM5)
  UDP-N-acetyl-alpha-D-muramate + L-alanyl-gamma-D-glutamyl-meso-2,6-diaminopimelate + ATP = UDP-N-acetyl-alpha-D-muramoyl-L-alanyl-gamma-D-glutamyl-meso-2,6-diaminopimelate + ADP + phosphate + H(+) [RHEA:29563]
Other members. Genes: nagZ (F957_02858, A0A829HE78)
